L-histidine biosynthesis in Spirosoma radiotolerans

Class: Amino-acid biosynthesis. Proteins placed by automatic annotation (unreviewed entries).

Sub-pathway: L-histidine from 5-phospho-alpha-D-ribose 1-diphosphate
Step 1 of 9: ATP phosphoribosyltransferase (EC 2.4.2.17). Genes: hisG (SD10_13465, A0A0E3ZVF0)
  1-(5-phospho-beta-D-ribosyl)-ATP + diphosphate = 5-phospho-alpha-D-ribose 1-diphosphate + ATP [RHEA:18473]
Step 3 of 9: phosphoribosyl-AMP cyclohydrolase (EC 3.5.4.19); phosphoribosyl-ATP diphosphatase (EC 3.6.1.31). Genes: hisI (SD10_27240, A0A0E3ZZ62)
  1-(5-phospho-beta-D-ribosyl)-5'-AMP + H2O = 1-(5-phospho-beta-D-ribosyl)-5-[(5-phospho-beta-D-ribosylamino)methylideneamino]imidazole-4-carboxamide [RHEA:20049]
  1-(5-phospho-beta-D-ribosyl)-ATP + H2O = 1-(5-phospho-beta-D-ribosyl)-5'-AMP + diphosphate + H(+) [RHEA:22828]
Step 4 of 9: 1-(5-phosphoribosyl)-5-[(5-phosphoribosylamino)methylideneamino]imidazole-4-carboxamide isomerase (EC 5.3.1.16). Genes: hisA (SD10_26960, A0A0E3VAX1)
  1-(5-phospho-beta-D-ribosyl)-5-[(5-phospho-beta-D-ribosylamino)methylideneamino]imidazole-4-carboxamide = 5-[(5-phospho-1-deoxy-D-ribulos-1-ylimino)methylamino]-1-(5-phospho-beta-D-ribosyl)imidazole-4-carboxamide [RHEA:15469]
Step 5 of 9: imidazole glycerol-phosphate synthase (EC 4.3.2.10). Genes: hisF (SD10_26945, A0A0E4A0K6)
  5-[(5-phospho-1-deoxy-D-ribulos-1-ylimino)methylamino]-1-(5-phospho-beta-D-ribosyl)imidazole-4-carboxamide + L-glutamine = D-erythro-1-(imidazol-4-yl)glycerol 3-phosphate + 5-amino-1-(5-phospho-beta-D-ribosyl)imidazole-4-carboxamide + L-glutamate + H(+) [RHEA:24793]
Step 5 of 9: imidazole glycerol-phosphate synthase (EC 4.3.2.10); glutaminase (EC 3.5.1.2). Genes: hisH (SD10_26965, A0A0E4A085)
  5-[(5-phospho-1-deoxy-D-ribulos-1-ylimino)methylamino]-1-(5-phospho-beta-D-ribosyl)imidazole-4-carboxamide + L-glutamine = D-erythro-1-(imidazol-4-yl)glycerol 3-phosphate + 5-amino-1-(5-phospho-beta-D-ribosyl)imidazole-4-carboxamide + L-glutamate + H(+) [RHEA:24793]
  L-glutamine + H2O = L-glutamate + NH4(+) [RHEA:15889]
Step 6 of 9: imidazoleglycerol-phosphate dehydratase (EC 4.2.1.19); histidinol-phosphatase (EC 3.1.3.15). Genes: hisB (SD10_19295, A0A0E3V8G2)
  D-erythro-1-(imidazol-4-yl)glycerol 3-phosphate = 3-(imidazol-4-yl)-2-oxopropyl phosphate + H2O [RHEA:11040]
  L-histidinol phosphate + H2O = L-histidinol + phosphate [RHEA:14465]
Step 7 of 9: histidinol-phosphate transaminase (EC 2.6.1.9). Genes: hisC (SD10_13430, A0A0E3ZVE4)
  L-histidinol phosphate + 2-oxoglutarate = 3-(imidazol-4-yl)-2-oxopropyl phosphate + L-glutamate [RHEA:23744]
Step 9 of 9: histidinol dehydrogenase (EC 1.1.1.23). Genes: hisD (SD10_13460, A0A0E3ZWI6)
  L-histidinol + 2 NAD(+) + H2O = L-histidine + 2 NADH + 3 H(+) [RHEA:20641]
